# Multi-process regulation > RAM (Regulation of Ace2 and Morphogenesis) signalling > scaffold component (FRY)

Organism: Trochodendron aralioides
Source: MapMan bin assignment (PLAZA 5.0)

Genes assigned to this bin (2):
- TAR374G0385
- TAR622G0597

Identifier: 27.12.5
Parent bin: Multi-process regulation > RAM (Regulation of Ace2 and Morphogenesis) signalling
